Methylamine degradation in Halopseudomonas salegens

Class: One-carbon metabolism. Proteins placed by automatic annotation (unreviewed entries).

Other members. Genes: SAMN05216210_0446 (A0A1H2E856)
